D-ribose degradation in Parahoeflea olei

Class: Carbohydrate metabolism. Proteins placed by automatic annotation (unreviewed entries).

Sub-pathway: D-ribose 5-phosphate from beta-D-ribopyranose
Step 2 of 2: ribokinase (EC 2.7.1.15). Genes: rbsK (AWJ14_16130, A0A1C1YUU1), rbsK (AWJ14_10940, A0A1C1Z180), rbsK (AWJ14_11000, A0A1C1Z1A8)
  D-ribose + ATP = D-ribose 5-phosphate + ADP + H(+) [RHEA:13697]
